FMN biosynthesis in Paraglaciecola arctica BSs20135

Class: Cofactor biosynthesis. Proteins placed by automatic annotation (unreviewed entries).

Sub-pathway: FMN from riboflavin (ATP route)
Step 1 of 1: riboflavin kinase (EC 2.7.1.26); FAD synthase (EC 2.7.7.2). Genes: ribF (GARC_1499, K6YJW5)
  riboflavin + ATP = FMN + ADP + H(+) [RHEA:14357]
  FMN + ATP + H(+) = FAD + diphosphate [RHEA:17237]
